Folate biosynthesis in Abyssalbus ytuae MT3330

Genome GCF_022807975.1 (Bacteroidota); 8 of 9 orthologous groups present.

- FolE, GTP cyclohydrolase I (COG0302; EC 3.5.4.16): MQE35_RS12460 (WP_255841754.1, 228 aa), MQE35_RS16850 (WP_255842816.1, 198 aa)
- NIF3, GTP cyclohydrolase II (COG0327; EC 3.5.4.16): MQE35_RS02315 (WP_255844140.1, 364 aa)
- PhoA, Alkaline phosphatase (COG1785; EC 3.1.3.1): MQE35_RS03915 (WP_255844666.1, 372 aa), MQE35_RS04920 (WP_255845241.1, 471 aa), MQE35_RS13335 (WP_255841945.1, 599 aa)
- FolB, Dihydroneopterin aldolase (COG1539; EC 4.1.2.25): MQE35_RS08295 (WP_255846095.1, 120 aa)
- FolK, 7,8-dihydro-6-hydroxymethylpterin-pyrophosphokinase (COG0801; EC 2.7.6.3): MQE35_RS06405 (WP_255845538.1, 380 aa)
- FolP, Dihydropteroate synthase (COG0294; EC 2.5.1.15): MQE35_RS12550 (WP_255841772.1, 278 aa)
- FolC, Folylpolyglutamate synthase/Dihydrofolate synthase (COG0285; EC 6.3.2.12;EC 6.3.2.17): MQE35_RS13275 (WP_255841930.1, 402 aa)
- FolA, Dihydrofolate reductase (COG0262; EC 1.5.1.3): MQE35_RS06135 (WP_255845487.1, 160 aa)
Not found in this genome: FolE2 (COG1469)
